# Base excision repair - Natronorubrum bangense
KEGG pathway nbg03410
Organism: Natronorubrum bangense (Prokaryotes > Archaea > Methanobacteriota > Natronorubrum)
Derived from the reference map by orthology, which does not show that the pathway is active here.
Class: Genetic Information Processing > Replication and repair

Base excision repair (BER) is the predominant DNA damage repair pathway for the processing of small base lesions, derived from oxidation and alkylation damages. BER is normally defined as DNA repair initiated by lesion-specific DNA glycosylases and completed by either of the two sub-pathways: short-patch BER where only one nucleotide is replaced and long-patch BER where 2-13 nucleotides are replaced. Each sub-pathway of BER relies on the formation of protein complexes that assemble at the site of the DNA lesion and facilitate repair in a coordinated fashion. This process of complex formation appears to provide an increase in specificity and efficiency to the BER pathway, thereby facilitating the maintenance of genome integrity by preventing the accumulation of highly toxic repair intermediates.

## Genes
* DV706_11550: DNA-3-methyladenine glycosylase 2 [K03660; EC 3.2.2.-, 4.2.99.18]
* DV706_12230: endonuclease III [K10773; EC 3.2.2.-, 4.2.99.18]
* nth (DV706_02280): endonuclease III [K10773; EC 3.2.2.-, 4.2.99.18]
* DV706_15455: A/G-specific adenine glycosylase [K03575; EC 3.2.2.31]
* DV706_05750: DNA polymerase sliding clamp [K04802]
* DV706_01865: flap endonuclease-1 [K04799; EC 3.1.-.-]
* DV706_14495: ATP-dependent DNA ligase [K10747; EC 6.5.1.1, 6.5.1.6, 6.5.1.7]
* DV706_02960: DNA-3-methyladenine glycosylase 2 family protein [K01247; EC 3.2.2.21]
* DV706_09035: uracil-DNA glycosylase [K21929; EC 3.2.2.27]
* DV706_07340: uracil-DNA glycosylase [K21929; EC 3.2.2.27]
* DV706_12955: uracil-DNA glycosylase [K21929; EC 3.2.2.27]
* DV706_09945: deoxyribonuclease IV [K01151; EC 3.1.21.2]
* DV706_07415: recombinase RecJ [K07462; EC 3.1.-.-]
* DV706_07525: DNA ligase (NAD(+)) LigA [K01972; EC 6.5.1.2]
